Organism: Vigna radiata
Source: PlantRegMap
Method: promoter motif matches that lie in conserved elements or pass the FunTFBS conservation filter

Targets with a functional binding site (FunTFBS) (12):
Vradi06g03760, Vradi11g08650, Vradi07g26860, Vradi0553s00040, Vradi08g18870, Vradi11g04760, Vradi0023s00890, Vradi03g06960, Vradi0273s00240, Vradi10g03950, Vradi0293s00090, Vradi08g19370

Targets with a motif in a conserved element (98):
Vradi0007s01250, Vradi0007s02090, Vradi0070s00110, Vradi0073s00030, Vradi0073s00050, Vradi0083s00250, Vradi0086s00190, Vradi0111s00260, Vradi0147s00100, Vradi0158s00290, Vradi0171s00080, Vradi0178s00020, Vradi0183s00310, Vradi01g00040, Vradi01g01040, Vradi01g01050, Vradi01g02110, Vradi01g06110, Vradi01g09390, Vradi0246s00010, Vradi0246s00180, Vradi0246s00450, Vradi0273s00170, Vradi02g01130, Vradi02g01300,
Vradi02g02060, Vradi02g03600, Vradi02g03610, Vradi02g04520, Vradi02g04980, Vradi02g13660, Vradi02g13670, Vradi0315s00050, Vradi0320s00090, Vradi0332s00100, Vradi0337s00010, Vradi03g00900, Vradi03g01340, Vradi03g03360, Vradi03g03510, Vradi03g03750, Vradi03g05770, Vradi03g06590, Vradi03g08700, Vradi03g08750, Vradi03g10300, Vradi0473s00030, Vradi04g02210, Vradi04g05250, Vradi04g07580,
Vradi04g07690, Vradi05g00640, Vradi05g01790, Vradi05g10820, Vradi05g11680, Vradi05g16240, Vradi05g16310, Vradi05g16980, Vradi05g17190, Vradi05g18310, Vradi06g00070, Vradi06g01540, Vradi06g02030, Vradi06g04480, Vradi06g04770, Vradi06g05860, Vradi06g06410, Vradi06g16740, Vradi07g07880, Vradi07g09940, Vradi07g11100, Vradi07g11120, Vradi07g12550, Vradi07g14910, Vradi07g16890,
Vradi07g17460, Vradi07g22030, Vradi07g22950, Vradi07g23460, Vradi07g26500, Vradi07g27000, Vradi07g27200, Vradi07g27220, Vradi08g02430, Vradi08g17040, Vradi09g04760, Vradi09g06370, Vradi09g09450, Vradi10g07470, Vradi10g09090, Vradi10g10110, Vradi11g00880, Vradi11g03480, Vradi11g04060, Vradi11g06490, Vradi11g08570, Vradi11g09640, Vradi11g12630

Regulon: Vradi07g29890 targets
